Integrated cancer pathway
Rattus norvegicus pathway, WikiPathways WP1971
This pathway was inferred from Homo sapiens pathway WP1971.gpml (WP1971_r137094) with a 85.0% conversion rate.
Classified as: cancer pathway; cancer

This integrated cancer pathway describes the key mechanisms involved in the development of cancer containing the key prognostic markers and pathogenetic factors.


Proteins on this pathway have targeted assays available via the CPTAC Assay Portal.

Steps of the pathway:
- (MIR29C, Mir29b2, Mir29b1) inhibits PTEN_HUMAN (PMID 20086245, 21359530)
- Atm stimulates Cctlp
- Atm stimulates DNA-PK
- Atm stimulates Chek2
- Atm stimulates Brca1
- Atm stimulates Tp53
- Cctlp binds Brca1
- Brca1 stimulates BASC Comlex (Mre11, Msh6, Msh2, Rad50, Q8NBS1_HUMAN, Blm)
- Brca1 stimulates Swi/SNF
- Brca1 stimulates Brca1
- Brca1 binds Tp53
- Brca1 stimulates Necab3
- Brca1 stimulates Chek1
- Brca1 stimulates Stat4
- Brca1 stimulates Atf1
- Brca1 stimulates Rb1
- Brca1 stimulates Plk1
- Brca1 stimulates Pou2f1
- Brca1 modifies Bach1
- Tp53 stimulates PTEN_HUMAN
- Tp53 stimulates Mdm2; Mdm2 stimulates Tp53
- Mdm2 inhibits Tp53
- Chek1 stimulates Tp53
- Chek1 inhibits Cdc25a
- Chek1 inhibits Cdc25b
- Rb1 inhibits Necab3
- Chek2 stimulates Brca1
- Chek2 stimulates Tp53
- Chek2 inhibits Cdc25b
- Mir21 inhibits PTEN_HUMAN (PMID 17681183)
- Mir21 inhibits Cdc25a (PMID 18591254)
- Atr stimulates Chek1
- Smad2 stimulates Necab3
- Smad3 stimulates Cdkn1a
- Smad3 stimulates Cdkn2b
- Smad3 stimulates Cdkn1b
- Cdkn1a inhibits Cdk4
- Cdkn1a inhibits Cdk2
- Cdkn1a inhibits Cdk1
- Cdk4 inhibits Rb1
- p14 inhibits Mdm2
- Akt1 stimulates Mdm2
- Akt1 stimulates Map3k5
- Casp9 stimulates Casp3
- p38 stimulates Myc
- Casp8 stimulates Casp3
- Bad inhibits Bcl2
- Bcl2 inhibits AC095278.1 (Bax-ps2)
- Bcl2 stimulates Mmp1
- Noxa1 inhibits Bcl2
- Jak1 stimulates p13K

Also drawn, without a connecting line: Bard1; Bbc3

Gene products (47): Atf1, Pou2f1, Cdkn1a, Cdk4, Bbc3, Mir29c, Cdc25b, Atm, Casp9, Casp8, Atr, Cdk2, Cdk1, Mir29b2, Cdc25a, Tp53, Noxa1, Mre11, Map3k5, Bard1, Casp3, Rb1, Bad, Bach1, Chek1, Plk1, Smad2, Smad3, Msh6, Akt1, Msh2, Bcl2, Mdm2, Mir29b1, Brca1, Stat4, Chek2, Bax-ps2, Rad50, Mmp1, Jak1, Mir21, Cdkn2b, Cdkn1b, Blm, Necab3, Myc

Small molecules: DNA-PK

Notes on components:
- Smad2: Tumor supressor
- Chek2: Phosphorylated
- Brca1: Phosphorylated
References:
- Zhao JJ et al. (2010) microRNA expression profile and identification of miR-29 as a prognostic marker and pathogenetic factor by targeting CDK6 in mantle cell lymphoma. Blood. PMID 20086245
- Wang C et al. (2011) miR-29b regulates migration of human breast cancer cells. Mol Cell Biochem. PMID 21359530
- Gabriely G et al. (2008) MicroRNA 21 promotes glioma invasion by targeting matrix metalloproteinase regulators. Mol Cell Biol. PMID 18591254
- Meng F et al. (2007) MicroRNA-21 regulates expression of the PTEN tumor suppressor gene in human hepatocellular cancer. Gastroenterology. PMID 17681183